# Phytohormone action > abscisic acid > perception and signalling

Organism: Physcomitrium patens
Source: MapMan bin assignment (MapMan store resource 542)

Phytohormone action > abscisic acid > perception and signalling > receptor activities (9):
pp3c11_18330v3.1 pp3c13_7110v3.1 pp3c15_19950v3.1 pp3c26_15240v3.1 pp3c3_660v3.1 pp3c7_26290v3.1 pp3c7_4410v3.1 pp3c7_5390v3.1 pp3c9_19760v3.1

Phytohormone action > abscisic acid > perception and signalling > signal transducer (AIP2) (3):
pp3c1_42450v3.1 pp3c1_5780v3.1 pp3c2_5960v3.1

Phytohormone action > abscisic acid > perception and signalling > signal transducer (SDIR1) (2):
pp3c15_2690v3.1, pp3c9_2330v3.1

Phytohormone action > abscisic acid > perception and signalling > perception modulator (ABAR) (2):
- pp3c10_13970v3.1
- pp3c10_13960v3.1

Identifier: 11.1.2
Parent bin: Phytohormone action > abscisic acid
Child terms with annotated genes: Phytohormone action > abscisic acid > perception and signalling > receptor activities (9); Phytohormone action > abscisic acid > perception and signalling > signal transducer (AIP2) (3); Phytohormone action > abscisic acid > perception and signalling > signal transducer (SDIR1) (2); Phytohormone action > abscisic acid > perception and signalling > perception modulator (ABAR) (2)
